MapMan bin: Protein homeostasis > proteolysis > metallopeptidase activities > carboxypeptidase activities > M28-class carboxypeptidase
Species: Oryza sativa ssp. indica
Database: MapMan bin assignment (PLAZA 5.0)
Identifier: 19.4.5.7.3
Parent bin: Protein homeostasis > proteolysis > metallopeptidase activities > carboxypeptidase activities

Genes assigned to this bin (6):
OsR498G0101968200.01 OsR498G0101968800.01 OsR498G0101976900.01 OsR498G0307183500.01 OsR498G0408913200.01 OsR498G0714038600.01
